A KEGG organism pathway
Organism: Methanospirillum hungatei (Prokaryotes > Archaea > Methanobacteriota > Methanospirillum)
The steps and any description are KEGG's general ones. This genome's genes are matched to them by orthology.

## Reaction sequence 1
1) D-Glucose 1-phosphate => dTDP-glucose. dTTP + D-Glucose 1-phosphate <=> Diphosphate + dTDP-glucose (R02328, EC 2.7.7.24). Catalysed by glucose-1-phosphate thymidylyltransferase: Mhun_2854, Mhun_3075, Mhun_3107; UDP-N-acetylglucosamine diphosphorylase / glucose-1-phosphate thymidylyltransferase / UDP-N-acetylgalactosamine diphosphorylase / glucosamine-1-phosphate N-acetyltransferase / galactosamine-1-phosphate N-acetyltransferase: Mhun_2853.
2) dTDP-glucose => dTDP-4-oxo-6-deoxy-D-glucose. dTDP-glucose <=> dTDP-4-oxo-6-deoxy-D-glucose + H2O (R06513, EC 4.2.1.46). Catalysed by dTDP-glucose 4,6-dehydratase: Mhun_3072, Mhun_3100.
3) dTDP-4-oxo-6-deoxy-D-glucose <=> dTDP-4-dehydro-beta-L-rhamnose (R06514, EC 5.1.3.13). Catalysed by dTDP-4-dehydrorhamnose 3,5-epimerase: Mhun_3074.
4) dTDP-4-dehydro-beta-L-rhamnose => dTDP-L-rhamnose. dTDP-L-rhamnose + NADP+ <=> dTDP-4-dehydro-beta-L-rhamnose + NADPH + H+ (R02777, EC 1.1.1.133). Catalysed by dTDP-4-dehydrorhamnose reductase: Mhun_3073.

## Further reactions
* D-Glucose 1-phosphate <=> D-Glucose 6-phosphate (R08639, EC 5.4.2.2). Catalysed by phosphomannomutase / phosphoglucomutase: Mhun_1197.
* 1D-myo-Inositol 3-phosphate => myo-Inositol. 1D-myo-Inositol 3-phosphate + H2O <=> myo-Inositol + Orthophosphate (R01187, EC 3.1.3.25). Catalysed by myo-inositol-1(or 4)-monophosphatase: Mhun_0903.
* D-Glucose => D-Glucose 6-phosphate. ATP + D-Glucose <=> ADP + D-Glucose 6-phosphate (R00299, EC 2.7.1.2). Catalysed by glucokinase: Mhun_2804.

This pathway is Streptomycin biosynthesis - Methanospirillum hungatei.
KEGG pathway mhu00521
Class: Metabolism > Biosynthesis of other secondary metabolites

## Modules complete in this genome
* dTDP-L-Rha biosynthesis, Glc-1P => dTDP-L-Rha (M00793)
